L-valine biosynthesis in Nakamurella antarctica

Class: Amino-acid biosynthesis. Proteins placed by automatic annotation (unreviewed entries).

Sub-pathway: L-valine from pyruvate
Step 1 of 4: acetolactate synthase (EC 2.2.1.6). Genes: ilvN (EH165_10370, A0A3G8ZMD0)
  2 pyruvate + H(+) = (2S)-2-acetolactate + CO2 [RHEA:25249]
Step 2 of 4: ketol-acid reductoisomerase (NADP(+)) (EC 1.1.1.86); ketol-acid reductoisomerase [NAD(P)(+)] (EC 1.1.1.383). Genes: ilvC (EH165_10365, A0A3G8ZMV7)
  (2R)-2,3-dihydroxy-3-methylbutanoate + NADP(+) = (2S)-2-acetolactate + NADPH + H(+) [RHEA:22068]
  (2R,3R)-2,3-dihydroxy-3-methylpentanoate + NADP(+) = (S)-2-ethyl-2-hydroxy-3-oxobutanoate + NADPH + H(+) [RHEA:13493]
Step 3 of 4: dihydroxy-acid dehydratase (EC 4.2.1.9). Genes: ilvD (EH165_02645, A0A3G8ZIM9)
  (2R,3R)-2,3-dihydroxy-3-methylpentanoate = (S)-3-methyl-2-oxopentanoate + H2O [RHEA:27694]
  (2R)-2,3-dihydroxy-3-methylbutanoate = 3-methyl-2-oxobutanoate + H2O [RHEA:24809]
Step 4 of 4: branched-chain-amino-acid transaminase (EC 2.6.1.42). Genes: EH165_09100 (A0A3G8ZM15)
  L-leucine + 2-oxoglutarate = 4-methyl-2-oxopentanoate + L-glutamate [RHEA:18321]
  L-valine + 2-oxoglutarate = 3-methyl-2-oxobutanoate + L-glutamate [RHEA:24813]
  L-isoleucine + 2-oxoglutarate = (S)-3-methyl-2-oxopentanoate + L-glutamate [RHEA:24801]
